GMP biosynthesis in Eubacterium aggregans

Class: Purine metabolism. Proteins placed by automatic annotation (unreviewed entries).

Sub-pathway: GMP from XMP (L-Gln route)
Step 1 of 1: GMP synthase (glutamine-hydrolyzing) (EC 6.3.5.2). Genes: guaA (SAMN04515656_10732, A0A1H4A050)
  XMP + L-glutamine + ATP + H2O = GMP + L-glutamate + AMP + diphosphate + 2 H(+) [RHEA:11680]
